Mugineic acid biosynthesis

Organism: Zea mays
Source: Plant Reactome R-ZMA-9025754

Inferred computationally, by protein orthology, from the curated rice pathway; names of forms and residue numbers follow that pathway's proteins.

Parent pathway: Response to iron deficiency

Steps (the source gives no order; links and order are inferred where one step's product is used by another):

Reaction 1: Synthesis of SAM
Equation: L-Met + H2O + ATP → PPi + AdoMet + Pi
Takes place in: cytosol
Catalysed by: Homologues of SAM Synthase, methionine adenosyltransferase activity (EC 2.5.1.6)
Where:
  L-Met = L-methionine zwitterion
  AdoMet = S-adenosyl-L-methionine zwitterion
  Homologues of SAM Synthase = any of LOC100279822, LOC100191838
Followed by: step 2

Reaction 2: Synthesis of nicotianamine
Equation: AdoMet → 5'-methylthioadenosine + nicotianamine
Takes place in: cytosol
Catalysed by: NAS, nicotianamine synthase activity (EC 2.5.1.43)
Where:
  5'-methylthioadenosine = 5'-S-methyl-5'-thioadenosine
  nicotianamine = (S,S,S)-nicotianamine
  NAS = any of LOC100194072, Homologues of NAS2, Homologues of NAS3
  Homologues of NAS2 = any of LOC103634563, LOC103639224, Zm00001eb014680, LOC542480, LOC109942391
  Homologues of NAS3 = any of LOC100284978, LOC100285295, LOC103643789

Reaction 3: Synthesis of DMA
Equation: 3''-deamino-3''-oxonicotianamine + NADPH → 2'-deoxymugineic acid + NADP+
Takes place in: cytosol
Catalysed by: DMAS1, 3''-deamino-3''-oxonicotianamine reductase activity (EC 1.1.1.285)
Leads on, in another pathway, to: DMA efflux mediated by TOM2 (in Iron uptake and transport in root vascular system); DMA efflux mediated by TOM1 (in Iron uptake and transport in root vascular system)

Genes (12): DMAS1, LOC100191838, LOC100194072, LOC100279822, LOC100284978, LOC100285295, LOC103634563, LOC103639224, LOC103643789, LOC109942391, LOC542480, Zm00001eb014680